Fatty acid synthesis in Crossiella equi NRRL B 24104
Subsystem of EMBL GEMs Crossiella equi NRRL B 24104, a genome-scale metabolic model of Crossiella equi NRRL B 24104. It holds 11 reactions and 6 genes.
The model file names no subsystems; reactions are grouped by the subsystem or pathway that their identifiers have in BiGG, VMH, KEGG or MetaCyc, so a group may be only a fragment of its pathway.

- Acetoacetyl-ACP + 11 H+ + 3 Malonyl-[acyl-carrier protein] + 8 NADPH => 3 Acyl carrier protein + 3 CO2 + Decanoyl-ACP (n-C10:0ACP) + 4 H2O + 8 NADP+ in the cytosol. Fatty acid biosynthesis (n-C10:0), encoded by (WP_086781635.1 and WP_086782657.1 and WP_086782847.1 and WP_086782850.1 and WP_086786540.1) or (WP_086781635.1 and WP_086782847.1 and WP_086782850.1 and WP_086785380.1 and WP_086786540.1).
- Decanoyl-ACP (n-C10:0ACP) + 3 H+ + Malonyl-[acyl-carrier protein] + 2 NADPH => Acyl carrier protein + CO2 + Dodecanoyl-ACP (n-C12:0ACP) + H2O + 2 NADP+ in the cytosol. Fatty acid biosynthesis (n-C12:0), encoded by (WP_086781635.1 and WP_086782657.1 and WP_086782847.1 and WP_086782850.1 and WP_086786540.1) or (WP_086781635.1 and WP_086782847.1 and WP_086782850.1 and WP_086785380.1 and WP_086786540.1).
- Dodecanoyl-ACP (n-C12:0ACP) + 3 H+ + Malonyl-[acyl-carrier protein] + 2 NADPH => Acyl carrier protein + CO2 + H2O + Myristoyl-ACP (n-C14:0ACP) + 2 NADP+ in the cytosol. Fatty acid biosynthesis (n-C14:0), encoded by (WP_086781635.1 and WP_086782657.1 and WP_086782847.1 and WP_086782850.1 and WP_086786540.1) or (WP_086781635.1 and WP_086782847.1 and WP_086782850.1 and WP_086785380.1 and WP_086786540.1).
- 3 H+ + Malonyl-[acyl-carrier protein] + Myristoyl-ACP (n-C14:0ACP) + 2 NADPH => Acyl carrier protein + CO2 + H2O + 2 NADP+ + Palmitoyl-ACP (n-C16:0ACP) in the cytosol. Fatty acid biosynthesis (n-C16:0), encoded by (WP_086781635.1 and WP_086782657.1 and WP_086782847.1 and WP_086782850.1 and WP_086786540.1) or (WP_086781635.1 and WP_086782847.1 and WP_086782850.1 and WP_086785380.1 and WP_086786540.1).
- 3 H+ + Malonyl-[acyl-carrier protein] + 2 NADPH + Palmitoyl-ACP (n-C16:0ACP) => Acyl carrier protein + CO2 + H2O + 2 NADP+ + Octadecanoyl-ACP (n-C18:0ACP) in the cytosol. Fatty acid biosynthesis (n-C18:0), encoded by (WP_086781635.1 and WP_086782657.1 and WP_086782847.1 and WP_086782850.1 and WP_086786540.1) or (WP_086781635.1 and WP_086782847.1 and WP_086782850.1 and WP_086785380.1 and WP_086786540.1).
- 3 H+ + Malonyl-[acyl-carrier protein] + 2 NADPH + Octadecanoyl-ACP (n-C18:0ACP) => Acyl carrier protein + CO2 + H2O + 2 NADP+ + Eicosanoyl-ACP (n-C20:0) in the cytosol. Fatty acid biosynthesis (n-C20:0), encoded by (WP_086781635.1 and WP_086782657.1 and WP_086782847.1 and WP_086782850.1 and WP_086786540.1) or (WP_086781635.1 and WP_086782847.1 and WP_086782850.1 and WP_086785380.1 and WP_086786540.1).
- 2 H+ + Malonyl-[acyl-carrier protein] + NADPH + Palmitoyl-ACP (n-C16:0ACP) => Acyl carrier protein + CO2 + H2O + NADP+ + Cis-octadec-11-enoyl-[acyl-carrier protein] (n-C18:1) in the cytosol. Fatty acid biosynthesis (n-C18:1), encoded by (WP_086781635.1 and WP_086782657.1 and WP_086782847.1 and WP_086782850.1 and WP_086786540.1) or (WP_086781635.1 and WP_086782847.1 and WP_086782850.1 and WP_086785380.1 and WP_086786540.1).
- 2 H+ + Malonyl-[acyl-carrier protein] + NADPH + Palmitoyl-ACP (n-C16:0ACP) => (R)-3-Hydroxyoctadecanoyl-[acyl-carrier protein] + Acyl carrier protein + CO2 + NADP+ in the cytosol. KAS HP2, encoded by (WP_086781635.1 and WP_086782657.1 and WP_086782847.1 and WP_086782850.1 and WP_086786540.1) or (WP_086781635.1 and WP_086782847.1 and WP_086782850.1 and WP_086785380.1 and WP_086786540.1).
- 2 H+ + Malonyl-[acyl-carrier protein] + Myristoyl-ACP (n-C14:0ACP) + NADPH => Acyl carrier protein + CO2 + H2O + Cis-hexadec-9-enoyl-[acyl-carrier protein] (n-C16:1) + NADP+ in the cytosol. Fatty acid biosynthesis (n-C16:1), encoded by (WP_086781635.1 and WP_086782657.1 and WP_086782847.1 and WP_086782850.1 and WP_086786540.1) or (WP_086781635.1 and WP_086782847.1 and WP_086782850.1 and WP_086785380.1 and WP_086786540.1).
- 2 H+ + Malonyl-[acyl-carrier protein] + Myristoyl-ACP (n-C14:0ACP) + NADPH => R-3-hydroxypalmitoyl-[acyl-carrier protein] + Acyl carrier protein + CO2 + NADP+ in the cytosol. KAS HP, encoded by (WP_086781635.1 and WP_086782657.1 and WP_086782847.1 and WP_086782850.1 and WP_086786540.1) or (WP_086781635.1 and WP_086782847.1 and WP_086782850.1 and WP_086785380.1 and WP_086786540.1).
- Dodecanoyl-ACP (n-C12:0ACP) + 2 H+ + Malonyl-[acyl-carrier protein] + NADPH => Acyl carrier protein + CO2 + H2O + NADP+ + Cis-tetradec-7-enoyl-[acyl-carrier protein] (n-C14:1) in the cytosol. Fatty acid biosynthesis (n-C14:1), encoded by (WP_086781635.1 and WP_086782657.1 and WP_086782847.1 and WP_086782850.1 and WP_086786540.1) or (WP_086781635.1 and WP_086782847.1 and WP_086782850.1 and WP_086785380.1 and WP_086786540.1).